AT3G11210
Organism: Arabidopsis thaliana

Receptors in cell-cell communication lists:
1. CASP3 (Casparian strip membrane protein 3): listed by PlantPhoneDB; from STRING